A KEGG organism pathway
Organism: Pungitius pungitius (ninespine stickleback) (Eukaryotes > Animals > Fishes > other Teleostei)
Derived from the reference map by orthology, which does not show that the pathway is active here.

Reaction sequence 1
1) 1-Phosphatidyl-D-myo-inositol => (GlcNAc)1 (Ino-P)1. UDP-N-acetyl-D-glucosamine + 1-Phosphatidyl-D-myo-inositol <=> UDP + G00143 (R05916, EC 2.4.1.198). Catalysed by phosphatidylinositol N-acetylglucosaminyltransferase subunit A: piga (119229274); phosphatidylinositol N-acetylglucosaminyltransferase subunit H: pigh (119194612); phosphatidylinositol N-acetylglucosaminyltransferase subunit C: pigc (119216549); phosphatidylinositol N-acetylglucosaminyltransferase subunit Q: pigq (119220439); phosphatidylinositol N-acetylglucosaminyltransferase subunit P: pigp (119212701); dolichol phosphate-mannose biosynthesis regulatory protein: dpm2 (119227045); phosphatidylinositol N-acetylglucosaminyltransferase subunit Y: 119196621.
2) (GlcNAc)1 (Ino-P)1 => (GlcN)1 (Ino-P)1. G00143 + H2O <=> G00144 + Acetate (R05917, EC 3.5.1.89). Catalysed by N-acetylglucosaminylphosphatidylinositol deacetylase: pigl (119215045).
3) (GlcN)1 (Ino-P)1 => (GlcN)1 (Ino(acyl)-P)1. G00144 + Palmitoyl-CoA <=> G00145 + CoA (R05918, EC 2.3.-.-). Catalysed by glucosaminylphosphatidylinositol acyltransferase: pigw (119215951).
4) (GlcN)1 (Ino(acyl)-P)1 => (GlcN)1 (Ino(acyl)-P)1 (Man)1. Dolichyl phosphate D-mannose + G00145 <=> Dolichyl phosphate + G00146 (R05919, EC 2.4.1.-). Catalysed by GPI mannosyltransferase 1 subunit M: pigm (119198623); GPI mannosyltransferase 1 subunit X: pigx (119217122).
5) (GlcN)1 (Ino(acyl)-P)1 (Man)1 <=> (GlcN)1 (Ino(acyl)-P)1 (Man)2. G00146 + Dolichyl phosphate D-mannose <=> G13128 + Dolichyl phosphate (R12350, EC 2.4.1.-). Catalysed by GPI mannosyltransferase 2: pigv (119197722).
6) (GlcN)1 (Ino(acyl)-P)1 (Man)2 <=> (GlcN)1 (Ino(acyl)-P)1 (Man)2 (EtN)1 (P)1. G13128 + Phosphatidylethanolamine <=> G00148 + 1,2-Diacyl-sn-glycerol (R12351, EC 2.7.-.-). Catalysed by GPI ethanolamine phosphate transferase 1: pign (119198409).
7) (GlcN)1 (Ino(acyl)-P)1 (Man)2 (EtN)1 (P)1 => (GlcN)1 (Ino(acyl)-P)1 (Man)3 (EtN)1 (P)1. Dolichyl phosphate D-mannose + G00148 <=> Dolichyl phosphate + G00149 (R05922, EC 2.4.1.-). Catalysed by GPI mannosyltransferase 3: pigb (119229071).
8) (GlcN)1 (Ino(acyl)-P)1 (Man)3 (EtN)1 (P)1 => (GlcN)1 (Ino(acyl)-P)1 (Man)3 (EtN)2 (P)2. Phosphatidylethanolamine + G00149 <=> 1,2-Diacyl-sn-glycerol + G13044 (R08107, EC 2.7.-.-). Catalysed by GPI ethanolamine phosphate transferase 2/3 subunit F: pigf (119213080); GPI ethanolamine phosphate transferase 3 subunit O: pigo (119226949).
9) (GlcN)1 (Ino(acyl)-P)1 (Man)3 (EtN)2 (P)2 => (GlcN)1 (Ino(acyl)-P)1 (Man)3 (EtN)3 (P)3. Phosphatidylethanolamine + G13044 <=> 1,2-Diacyl-sn-glycerol + G13152 (R12702, EC 2.7.-.-). Catalysed by GPI ethanolamine phosphate transferase 2/3 subunit F: pigf; ethanolamine phosphate transferase 2 subunit G: pigg (119211155).

Reaction sequence 2
1) C22970 => C22971. C22970 + H2O <=> C22971 + Hexadecanoic acid (R13398, EC 3.-.-.-). Catalysed by GPI inositol-deacylase: pgap1 (119228815).
2) C22971 => C22963. C22971 + H2O <=> C22963 + Ethanolamine phosphate (R13399, EC 3.1.-.-). Catalysed by ethanolamine phosphate phosphodiesterase: mppe1 (119208817).
3) C22963 => C22964. C22963 + H2O <=> C22964 + Unsaturated fatty acid (R13394, EC 3.1.1.-). Catalysed by post-GPI attachment to proteins factor 3: pgap3 (119212664).
4) C22964 => C22965. C22964 + Stearoyl-CoA <=> C22965 + CoA (R13396, EC 2.3.1.-). Catalysed by post-GPI attachment to proteins factor 2: pgap2 (119215332), 119223436.

Further reactions
- (GlcN)1 (Ino(acyl)-P)1 (Man)4 (EtN)1 (P)1 + Phosphatidylethanolamine => (GlcN)1 (Ino(acyl)-P)1 (Man)4 (EtN)2 (P)2. Phosphatidylethanolamine + G00140 <=> 1,2-Diacyl-sn-glycerol + G00141 (R05923, EC 2.7.-.-). Catalysed by GPI ethanolamine phosphate transferase 2/3 subunit F: pigf; GPI ethanolamine phosphate transferase 3 subunit O: pigo.
- (GlcN)1 (Ino(acyl)-P)1 (Man)4 (EtN)2 (P)2 + Phosphatidylethanolamine => (GlcN)1 (Ino(acyl)-P)1 (Man)4 (EtN)3 (P)3. Phosphatidylethanolamine + G00141 <=> 1,2-Diacyl-sn-glycerol + G00151 (R05924, EC 2.7.-.-). Catalysed by GPI ethanolamine phosphate transferase 2/3 subunit F: pigf; ethanolamine phosphate transferase 2 subunit G: pigg.
- C22972 => Hexadecanoic acid + C22966. C22972 + H2O <=> C22966 + Hexadecanoic acid (R12687, EC 3.-.-.-). Catalysed by GPI inositol-deacylase: pgap1.
- C22966 => C22967. C22966 + H2O <=> C22967 + Unsaturated fatty acid (R13395, EC 3.1.1.-). Catalysed by post-GPI attachment to proteins factor 3: pgap3.
- (GlcN)1 (Man)3 (EtN)2 (P)2 (protein)1 (Ino-P)1 => (GalNAc)1 (GlcN)1 (Man)3 (EtN)2 (P)2 (protein)1 (Ino-P)1. UDP-N-acetyl-D-galactosamine + G13046 <=> UDP + G13350 (R13390). Catalysed by post-GPI attachment to proteins factor 4: pgap4 (119217979).
- (GalNAc)1 (GlcN)1 (Man)3 (EtN)2 (P)2 (protein)1 (Ino-P)1 => (Gal)1 (GalNAc)1 (GlcN)1 (Man)3 (EtN)2 (P)2 (protein)1 (Ino-P)1. UDP-D-galactose + G13350 <=> UDP + G13351 (R13391, EC 2.4.1.62). Catalysed by ganglioside galactosyltransferase: b3galt4 (119222017).

Other genes on the map
- gpaa1 (119205899): GPI-anchor transamidase subunit GAA1 [K05289]
- pigk (119209691): GPI-anchor transamidase subunit K [K05290]
- pigs (119215449): GPI-anchor transamidase subunit S [K05291]
- pigt (119223671): GPI-anchor transamidase subunit T [K05292]
- pigu (119194224): GPI-anchor transamidase subunit U [K05293]

This pathway is Glycosylphosphatidylinositol (GPI)-anchor biosynthesis - Pungitius pungitius (ninespine stickleback).
KEGG pathway ppug00563
Class: Metabolism > Glycan biosynthesis and metabolism

Cell surface proteins can be attached to the cell membrane via the glycolipid structure called glycosylphosphatidylinositol (GPI) anchor. Hundreds of GPI-anchored proteins have been identified in many eukaryotes ranging from protozoa and fungi to mammals. All protein-linked GPI anchors share a common core structure, characterized by the substructure Man (a1-4) GlcN (a1-6) myo-inositol-1P-lipid. Biosynthesis of GPI anchors proceeds in three stages: (i) preassembly of a GPI precursor in the ER membrane, (ii) attachment of the GPI to the C-terminus of a newly synthesized protein in the lumen of the ER, and (iii) lipid remodeling and/or carbohydrate side-chain modifications in the ER and the Golgi. Defects of GPI anchor biosynthesis gene result in a genetic disorder, paroxysmal nocturnal hemoglobinuria.

Modules complete in this genome
- GPI-anchor biosynthesis, core oligosaccharide (M00065)
- GPI-anchor remodeling (M00983)
